Organism: Oryza sativa ssp. indica
Source: MapMan bin assignment (PLAZA 5.0)

Component (1):
OsR498G0305938700.01

Component (1):
OsR498G0204289000.01

MapMan bin: RNA processing > RNA 5'-end capping > CBP80-CBP20 mRNA Cap-Binding complex (CBC)
Identifier: 16.1.3
Parent bin: RNA processing > RNA 5'-end capping
Child terms with annotated genes: RNA processing > RNA 5'-end capping > CBP80-CBP20 mRNA Cap-Binding complex (CBC) > component CBP80 (1); RNA processing > RNA 5'-end capping > CBP80-CBP20 mRNA Cap-Binding complex (CBC) > component CBP20 (1)
